Propanoate degradation in Synechococcus elongatus PCC 7942 = FACHB-805

Class: Organic acid metabolism. Proteins placed by automatic annotation (unreviewed entries).

Member: aconitate hydratase (EC 4.2.1.3); 2-methylisocitrate dehydratase (EC 4.2.1.99). Genes: Synpcc7942_0903 (Q31PT6)
  citrate = D-threo-isocitrate [RHEA:10336]
  (2S,3R)-3-hydroxybutane-1,2,3-tricarboxylate = 2-methyl-cis-aconitate + H2O [RHEA:17941]
